Organism: Kineococcus rhizosphaerae. Proteins placed by automatic annotation (unreviewed entries).

Sub-pathway: acetyl-CoA from acetate
Step 1 of 2: acetate kinase (EC 2.7.2.1). Genes: ackA (CLV37_114111, A0A2T0QY87)
  acetate + ATP = acetyl phosphate + ADP [RHEA:11352]
Step 2 of 2: phosphate acetyltransferase (EC 2.3.1.8). Genes: CLV37_114110 (A0A2T0QY88)
  acetyl-CoA + phosphate = acetyl phosphate + CoA [RHEA:19521]

Pathway: acetyl-CoA biosynthesis (metabolic intermediate biosynthesis) in Kineococcus rhizosphaerae.
